Organism: Clostridium thermobutyricum. Proteins placed by automatic annotation (unreviewed entries).

Sub-pathway: 1-deoxy-D-xylulose 5-phosphate from D-glyceraldehyde 3-phosphate and pyruvate
Step 1 of 1: 1-deoxy-D-xylulose-5-phosphate synthase (EC 2.2.1.7). Genes: dxs (HMPREF1092_01225, N9WGI2)
  D-glyceraldehyde 3-phosphate + pyruvate + H(+) = 1-deoxy-D-xylulose 5-phosphate + CO2 [RHEA:12605]

Not placed at a step:
Other members. Genes: HMPREF1092_01746 (N9WHE9)

Pathway: 1-deoxy-D-xylulose 5-phosphate biosynthesis (metabolic intermediate biosynthesis) in Clostridium thermobutyricum.
